MapMan bin: Lipid metabolism > lipid degradation > triacylglycerol lipase activities > diacyl-/triacylglycerol lipase activities > lipase (ATGL)
Species: Hordeum vulgare
Database: MapMan bin assignment (PLAZA 5.0)
Identifier: 5.7.1.2.4
Parent bin: Lipid metabolism > lipid degradation > triacylglycerol lipase activities > diacyl-/triacylglycerol lipase activities

Genes assigned to this bin (1):
- Horvu_MOREX_2H01G548600
